Toluene degradation - Enterobacter sp. FY-07
KEGG pathway enf00623
Organism: Enterobacter sp. FY-07 (Prokaryotes > Bacteria > Enterobacteria > Enterobacter)
Projected from a reference pathway through KEGG orthologs, so not all of it need apply to this organism.
Class: Metabolism > Xenobiotics biodegradation and metabolism

Reactions:
3-Chloro-2-methyldienelactone => 3-Chloro-2-methylmaleylacetate. 3-Chloro-2-methyldienelactone + H2O <=> 3-Chloro-2-methylmaleylacetate (R09220, EC 3.1.1.45). Catalysed by carboxymethylenebutenolidase: AKI40_0751, AKI40_4763.
2-Chloro-5-methyl-cis-dienelactone => 2-Chloro-5-methylmaleylacetate. 2-Chloro-5-methyl-cis-dienelactone + H2O <=> 2-Chloro-5-methylmaleylacetate (R09222, EC 3.1.1.45). Catalysed by carboxymethylenebutenolidase: AKI40_0751, AKI40_4763.

Compounds on the reference map, across all species:
Succinyl-CoA; 4-Hydroxybenzoate; Benzoate; 3,4-Dihydroxybenzoate; Benzaldehyde; Benzoyl-CoA; Benzyl alcohol; 3-Hydroxybenzoate; 4-Hydroxybenzaldehyde; Toluene; 3-Cresol; 4-Cresol; o-Cresol; 4-Sulfobenzoate; 2,3-Dihydroxytoluene; 3-Hydroxybenzaldehyde; 3-Hydroxybenzyl alcohol; 3-Methyl-cis,cis-hexadienedioate; 3-Methylmuconolactone; 4-Methylmuconolactone; Toluene-cis-dihydrodiol; Toluene-4-sulfonate; 4-Sulfobenzyl alcohol; 4-Sulfobenzaldehyde; 4-Methylcatechol; Benzylsuccinate; Benzylsuccinyl-CoA; E-Phenylitaconyl-CoA; (2S)-[(R)-Hydroxy(phenyl)methyl]succinyl-CoA; (S)-2-Benzoylsuccinyl-CoA; 2,4-Dimethylphenol; 2,4-Dichlorotoluene; 4,6-Dichloro-3-methyl-cis-1,2-dihydroxycyclohexa-3,5-diene; 4,6-Dichloro-3-methylcatechol; 3,5-Dichloro-2-methylmuconate; 2-Chloro-5-methyl-cis-dienelactone; 2-Chloro-5-methylmaleylacetate; 5-Methylmaleylacetate; 2-Methyl-3-oxoadipate; 3,5-Dichloro-2-methylmuconolactone; 3-Chloro-2-methyldienelactone; 3-Chloro-2-methylmaleylacetate; 4-Methyl-3-oxoadipate-enol-lactone; 4-Methyl-3-oxoadipate; 4-Hydroxy-3-methylbenzaldehyde; 4-Hydroxy-3-methylbenzoate; 4-Hydroxyisophthalate

Related pathways:
Benzoate degradation
